Phenylacetate degradation in Arthrobacter livingstonensis

Class: Aromatic compound metabolism. Proteins placed by automatic annotation (unreviewed entries).

Member: phenylacetate--CoA ligase (EC 6.2.1.30). Genes: paaF (CVV68_08565, A0A2V5LDM3)
  2-phenylacetate + ATP + CoA = phenylacetyl-CoA + AMP + diphosphate [RHEA:20956]
